Coenzyme metabolism > FMN/FAD biosynthesis > monofunctional GTP cyclohydrolase II (RibA)
Malus domestica, MapMan bin assignment (PLAZA 5.0)

Identifier: 7.10.2
Parent bin: Coenzyme metabolism > FMN/FAD biosynthesis

Genes assigned to this bin (1):
- MD03G1100600
